A KEGG organism pathway
Organism: Pyrobaculum calidifontis (Prokaryotes > Archaea > Thermoproteota > Pyrobaculum)
Derived from the reference map by orthology, which does not show that the pathway is active here.

Reaction sequence 1
1. Glycerone phosphate <=> D-Glyceraldehyde 3-phosphate. D-Glyceraldehyde 3-phosphate <=> Glycerone phosphate (R01015, EC 5.3.1.1). Catalysed by triosephosphate isomerase (TIM): Pcal_0817.
2. D-Glyceraldehyde 3-phosphate <=> 3-Phospho-D-glyceroyl phosphate. D-Glyceraldehyde 3-phosphate + Orthophosphate + NAD+ <=> 3-Phospho-D-glyceroyl phosphate + NADH + H+ (R01061, EC 1.2.1.59). Catalysed by glyceraldehyde-3-phosphate dehydrogenase (NAD(P)+) (phosphorylating): Pcal_0632. Alternatively: D-Glyceraldehyde 3-phosphate + Orthophosphate + NADP+ <=> 3-Phospho-D-glyceroyl phosphate + NADPH + H+ (R01063, EC 1.2.1.59). Catalysed by glyceraldehyde-3-phosphate dehydrogenase (NAD(P)+) (phosphorylating): Pcal_0632.
3. 3-Phospho-D-glyceroyl phosphate <=> 3-Phospho-D-glycerate. ATP + 3-Phospho-D-glycerate <=> ADP + 3-Phospho-D-glyceroyl phosphate (R01512, EC 2.7.2.3). Catalysed by phosphoglycerate kinase: Pcal_0633.
Alternative to steps 2-3: D-Glyceraldehyde 3-phosphate => 3-Phospho-D-glycerate. D-Glyceraldehyde 3-phosphate + H2O + 2 Oxidized ferredoxin <=> 3-Phospho-D-glycerate + 2 H+ + 2 Reduced ferredoxin (R07159, EC 1.2.7.6). Catalysed by glyceraldehyde-3-phosphate dehydrogenase (ferredoxin): Pcal_0664.
4. 3-Phospho-D-glycerate <=> 2-Phospho-D-glycerate. 2-Phospho-D-glycerate <=> 3-Phospho-D-glycerate (R01518, EC 5.4.2.12). Catalysed by 2,3-bisphosphoglycerate-independent phosphoglycerate mutase: Pcal_1668.
5. 2-Phospho-D-glycerate <=> Phosphoenolpyruvate. 2-Phospho-D-glycerate <=> Phosphoenolpyruvate + H2O (R00658, EC 4.2.1.11). Catalysed by enolase 1/2/3: Pcal_0022.
6. Phosphoenolpyruvate => Pyruvate. ATP + Pyruvate <=> ADP + Phosphoenolpyruvate (R00200, EC 2.7.1.40). Catalysed by pyruvate kinase: Pcal_0029.

Reaction sequence 2
1. Pyruvate + Thiamin diphosphate => 2-(alpha-Hydroxyethyl)thiamine diphosphate. Pyruvate + Thiamin diphosphate <=> 2-(alpha-Hydroxyethyl)thiamine diphosphate + CO2 (R00014, EC 1.2.4.1). Catalysed by pyruvate dehydrogenase E1 component subunit alpha: Pcal_1405; pyruvate dehydrogenase E1 component subunit beta: Pcal_1404.
2. 2-(alpha-Hydroxyethyl)thiamine diphosphate + Enzyme N6-(lipoyl)lysine <=> [Dihydrolipoyllysine-residue acetyltransferase] S-acetyldihydrolipoyllysine + Thiamin diphosphate (R03270, EC 1.2.4.1). Catalysed by pyruvate dehydrogenase E1 component subunit alpha: Pcal_1405; pyruvate dehydrogenase E1 component subunit beta: Pcal_1404.
3. [Dihydrolipoyllysine-residue acetyltransferase] S-acetyldihydrolipoyllysine <=> Acetyl-CoA + Enzyme N6-(dihydrolipoyl)lysine. Acetyl-CoA + Enzyme N6-(dihydrolipoyl)lysine <=> CoA + [Dihydrolipoyllysine-residue acetyltransferase] S-acetyldihydrolipoyllysine (R02569, EC 2.3.1.12). Catalysed by pyruvate dehydrogenase E2 component (dihydrolipoyllysine-residue acetyltransferase): Pcal_1403.
Alternative to steps 1-3: Pyruvate => Acetyl-CoA. Pyruvate + CoA + NAD+ <=> Acetyl-CoA + CO2 + NADH + H+ (R00209, EC 1.2.1.104). Catalysed by pyruvate dehydrogenase E1 component subunit alpha: Pcal_1405; pyruvate dehydrogenase E1 component subunit beta: Pcal_1404; dihydrolipoyl dehydrogenase: Pcal_1402; pyruvate dehydrogenase E2 component (dihydrolipoyllysine-residue acetyltransferase): Pcal_1403. Alternatively: 2 Reduced ferredoxin + Acetyl-CoA + CO2 + 2 H+ <=> 2 Oxidized ferredoxin + Pyruvate + CoA (R01196, EC 1.2.7.1, 1.2.7.11). Catalysed by pyruvate ferredoxin oxidoreductase alpha subunit: Pcal_0667, Pcal_1769, Pcal_2051; pyruvate ferredoxin oxidoreductase beta subunit: Pcal_2050, Pcal_0668, Pcal_1770; pyruvate ferredoxin oxidoreductase delta subunit: Pcal_1768, Pcal_0666; pyruvate ferredoxin oxidoreductase gamma subunit: Pcal_2052, Pcal_0665, Pcal_1767; 2-oxoglutarate/2-oxoacid ferredoxin oxidoreductase subunit alpha: Pcal_0561, Pcal_0108; 2-oxoglutarate/2-oxoacid ferredoxin oxidoreductase subunit beta: Pcal_0107, Pcal_0560.
4. Enzyme N6-(dihydrolipoyl)lysine <=> Enzyme N6-(lipoyl)lysine. Enzyme N6-(dihydrolipoyl)lysine + NAD+ <=> Enzyme N6-(lipoyl)lysine + NADH + H+ (R07618, EC 1.8.1.4). Catalysed by dihydrolipoyl dehydrogenase: Pcal_1402.

Reaction sequence 3 (genes listed for only part of it)
1. alpha-D-Glucose => alpha-D-Glucose 6-phosphate. ATP + alpha-D-Glucose <=> ADP + alpha-D-Glucose 6-phosphate (R01786, EC 2.7.1.2). Catalysed by glucokinase: Pcal_1032.
2. alpha-D-Glucose 6-phosphate <=> D-Fructose 6-phosphate (R13199, EC 5.3.1.9). Catalysed by glucose/mannose-6-phosphate isomerase: Pcal_0606.
3. D-Fructose 6-phosphate => D-Fructose 1,6-bisphosphate. Reaction R00756 or R05805. No gene is listed for this step.
4. D-Fructose 1,6-bisphosphate <=> Glycerone phosphate + D-Glyceraldehyde 3-phosphate (R01068, EC 4.1.2.13). Catalysed by fructose 1,6-bisphosphate aldolase/phosphatase: Pcal_0111.
5. Glycerone phosphate <=> D-Glyceraldehyde 3-phosphate. Reaction R01015 (Pcal_0817), as in step 1 of reaction sequence 1.
6. D-Glyceraldehyde 3-phosphate <=> 3-Phospho-D-glyceroyl phosphate. Reaction R01061 (Pcal_0632), as in step 2 of reaction sequence 1. Alternatively: Reaction R01063 (Pcal_0632), as in step 2 of reaction sequence 1.
7. 3-Phospho-D-glyceroyl phosphate <=> 3-Phospho-D-glycerate. Reaction R01512 (Pcal_0633), as in step 3 of reaction sequence 1.
Alternative to steps 6-7: D-Glyceraldehyde 3-phosphate => 3-Phospho-D-glycerate. Reaction R07159 (Pcal_0664), as in the alternative to steps 2-3 of reaction sequence 1.
8. 3-Phospho-D-glycerate <=> 2-Phospho-D-glycerate. Reaction R01518 (Pcal_1668), as in step 4 of reaction sequence 1.
9. 2-Phospho-D-glycerate <=> Phosphoenolpyruvate. Reaction R00658 (Pcal_0022), as in step 5 of reaction sequence 1.
10. Phosphoenolpyruvate => Pyruvate. Reaction R00200 (Pcal_0029), as in step 6 of reaction sequence 1.

Further reactions
D-Fructose 1,6-bisphosphate => D-Fructose 6-phosphate. D-Fructose 1,6-bisphosphate + H2O <=> D-Fructose 6-phosphate + Orthophosphate (R00762, EC 3.1.3.11). Catalysed by fructose 1,6-bisphosphate aldolase/phosphatase: Pcal_0111.
beta-D-Glucose => beta-D-Glucose 6-phosphate. ATP + beta-D-Glucose <=> ADP + beta-D-Glucose 6-phosphate (R01600, EC 2.7.1.2). Catalysed by glucokinase: Pcal_1032.
alpha-D-Glucose 6-phosphate <=> beta-D-Glucose 6-phosphate (R02739, EC 5.3.1.9). Catalysed by glucose/mannose-6-phosphate isomerase: Pcal_0606.
alpha-D-Glucose 6-phosphate <=> beta-D-Fructose 6-phosphate (R02740, EC 5.3.1.9). Catalysed by glucose/mannose-6-phosphate isomerase: Pcal_0606.
Pyruvate <=> Phosphoenolpyruvate. ATP + Pyruvate + H2O <=> AMP + Phosphoenolpyruvate + Orthophosphate (R00199, EC 2.7.9.2). Catalysed by pyruvate, water dikinase: Pcal_0313.
Pyruvate <=> Phosphoenolpyruvate. ATP + Pyruvate + Orthophosphate <=> AMP + Phosphoenolpyruvate + Diphosphate (R00206, EC 2.7.9.1). Catalysed by pyruvate, orthophosphate dikinase: Pcal_0162.
Acetyl-CoA => Acetate. ATP + Acetate + CoA <=> ADP + Acetyl-CoA + Orthophosphate (R00229, EC 6.2.1.13). Catalysed by acetate---CoA ligase (ADP-forming) subunit alpha: Pcal_1854; acetate---CoA ligase (ADP-forming) subunit beta: Pcal_1855.
Acetate => Acetyl-CoA. ATP + Acetate + CoA <=> AMP + Diphosphate + Acetyl-CoA (R00235, EC 6.2.1.1). Catalysed by acetyl-CoA synthetase: Pcal_0166, Pcal_0380, Pcal_1562.
Ethanol <=> Acetaldehyde. Ethanol + NAD+ <=> Acetaldehyde + NADH + H+ (R00754, EC 1.1.1.1). Catalysed by alcohol dehydrogenase, propanol-preferring: Pcal_1311.

Compounds on the reference map, across all species
Pyruvate; Acetyl-CoA; D-Glucose; Acetate; Oxaloacetate; Thiamin diphosphate; Phosphoenolpyruvate; Acetaldehyde; D-Fructose 6-phosphate; D-Glucose 1-phosphate; Glycerone phosphate; D-Glyceraldehyde 3-phosphate; (S)-Lactate; 3-Phospho-D-glycerate; beta-D-Glucose; 3-Phospho-D-glyceroyl phosphate; alpha-D-Glucose; D-Fructose 1,6-bisphosphate; Ethanol; 2-Phospho-D-glycerate; alpha-D-Glucose 6-phosphate; 2,3-Bisphospho-D-glycerate; beta-D-Glucose 6-phosphate; Salicin; 2-(alpha-Hydroxyethyl)thiamine diphosphate; Arbutin; Arbutin 6-phosphate; Salicin 6-phosphate; Enzyme N6-(lipoyl)lysine; Enzyme N6-(dihydrolipoyl)lysine; [Dihydrolipoyllysine-residue acetyltransferase] S-acetyldihydrolipoyllysine

This pathway is Glycolysis / Gluconeogenesis - Pyrobaculum calidifontis.
KEGG pathway pcl00010
Class: Metabolism > Carbohydrate metabolism

Glycolysis is the process of converting glucose into pyruvate and generating small amounts of ATP (energy) and NADH (reducing power). It is a central pathway that produces important precursor metabolites: six-carbon compounds of glucose-6P and fructose-6P and three-carbon compounds of glycerone-P, glyceraldehyde-3P, glycerate-3P, phosphoenolpyruvate, and pyruvate. Acetyl-CoA, another important precursor metabolite, is produced by oxidative decarboxylation of pyruvate. When the enzyme genes of this pathway are examined in completely sequenced genomes, the reaction steps of three-carbon compounds from glycerone-P to pyruvate form a conserved core module, which is found in almost all organisms and which sometimes contains operon structures in bacterial genomes. Gluconeogenesis is a synthesis pathway of glucose from noncarbohydrate precursors. It is essentially a reversal of glycolysis with minor variations of alternative paths.

Modules complete in this genome
Glycolysis, core module involving three-carbon compounds (M00002)
Pyruvate oxidation, pyruvate => acetyl-CoA (M00307)

Related pathways
Citrate cycle (TCA cycle); Pentose phosphate pathway; Starch and sucrose metabolism; Pyruvate metabolism; Propanoate metabolism; Carbon fixation by Calvin cycle
